Selenocysteinyl-tRNA(Sec) biosynthesis in Aneurinibacillus aneurinilyticus ATCC 12856

Class: Aminoacyl-tRNA biosynthesis. Proteins placed by automatic annotation (unreviewed entries).

Sub-pathway: L-seryl-tRNA(Sec) from L-serine and tRNA(Sec)
Step 1 of 1: serine--tRNA ligase (EC 6.1.1.11). Genes: serS (HMPREF0083_05904, U1W8T0)
  tRNA(Sec) + L-serine + ATP = L-seryl-tRNA(Sec) + AMP + diphosphate + H(+) [RHEA:42580]
  tRNA(Ser) + L-serine + ATP = L-seryl-tRNA(Ser) + AMP + diphosphate + H(+) [RHEA:12292]
